# Amino acid metabolism > biosynthesis > aspartate family > aspartate-derived amino acids > methionine > salvage pathway

Organism: Physcomitrium patens
Source: MapMan bin assignment (PLAZA 5.0)

Amino acid metabolism > biosynthesis > aspartate family > aspartate-derived amino acids > methionine > salvage pathway > methylthioadenosine nucleosidase (MTN) (3):
LOC112277775, LOC112278323, LOC112291955

Amino acid metabolism > biosynthesis > aspartate family > aspartate-derived amino acids > methionine > salvage pathway > methylthioribose kinase (MTK) (1):
LOC112283729

Amino acid metabolism > biosynthesis > aspartate family > aspartate-derived amino acids > methionine > salvage pathway > methylthioribose-1-phosphate isomerase (MTI) (1):
- LOC112283729 (methylthioribose kinase)

Amino acid metabolism > biosynthesis > aspartate family > aspartate-derived amino acids > methionine > salvage pathway > trifunctional methylthioribulose-1-phosphate dehydratase/enolase/phosphatase (DEP) (2):
LOC112280586 LOC112281707

Amino acid metabolism > biosynthesis > aspartate family > aspartate-derived amino acids > methionine > salvage pathway > acireductone dioxygenase (ARD) (8):
- LOC112291421 (acireductone dioxygenase 2)
- LOC112294371 (acireductone dioxygenase 3)
- LOC112279561 (uncharacterized LOC112279561)
- LOC112290111 (uncharacterized LOC112290111)
- LOC112291272 (acireductone dioxygenase 1)
- LOC112280915 (uncharacterized LOC112280915)
- Pp3c26_12570
- LOC112287527 (acireductone dioxygenase 2)

Identifier: 4.1.2.2.6.4
Parent bin: Amino acid metabolism > biosynthesis > aspartate family > aspartate-derived amino acids > methionine
Child terms with annotated genes: Amino acid metabolism > biosynthesis > aspartate family > aspartate-derived amino acids > methionine > salvage pathway > methylthioadenosine nucleosidase (MTN) (3); Amino acid metabolism > biosynthesis > aspartate family > aspartate-derived amino acids > methionine > salvage pathway > methylthioribose kinase (MTK) (1); Amino acid metabolism > biosynthesis > aspartate family > aspartate-derived amino acids > methionine > salvage pathway > methylthioribose-1-phosphate isomerase (MTI) (1); Amino acid metabolism > biosynthesis > aspartate family > aspartate-derived amino acids > methionine > salvage pathway > trifunctional methylthioribulose-1-phosphate dehydratase/enolase/phosphatase (DEP) (2); Amino acid metabolism > biosynthesis > aspartate family > aspartate-derived amino acids > methionine > salvage pathway > acireductone dioxygenase (ARD) (8)
